Organism: Sphingorhabdus pulchriflava. Proteins placed by automatic annotation (unreviewed entries).

Sub-pathway: 7,8-dihydroneopterin triphosphate from GTP
Step 1 of 1: GTP cyclohydrolase I (EC 3.5.4.16). Genes: folE (DXH95_09130, A0A371BK48)
  GTP + H2O = 7,8-dihydroneopterin 3'-triphosphate + formate + H(+) [RHEA:17473]

Pathway: 7,8-dihydroneopterin triphosphate biosynthesis (cofactor biosynthesis) in Sphingorhabdus pulchriflava.
